AGORA2 Prevotella nanceiensis DSM 19126: Vitamin B6 metabolism
Organism: Prevotella nanceiensis DSM 19126
9 reactions and 10 genes.
Reactions are grouped by the subsystem they have in other AGORA2 strains.

- D-Erythrose 4-phosphate + H2O + NAD+ <=> 4-Phospho-D-erythronate + 2 H+ + NADH in the cytoplasm. Erythrose 4-phosphate dehydrogenase (EC 1.2.1.72), encoded by 1122988.3.247.peg.
- 4-Phospho-D-erythronate + NAD+ <=> H+ + NADH + 2-Oxo-3-hydroxy-4-phosphobutanoate in the cytoplasm. Erythronate 4-phosphate (4per) dehydrogenase (EC 1.1.1.290), encoded by 1122988.3.1312_4.peg or 1122988.3.1320_4.peg.
- L-glutamate + 2-Oxo-3-hydroxy-4-phosphobutanoate <=> 2-Oxoglutarate + O-Phospho-4-hydroxy-L-threonine in the cytoplasm. O-Phospho-4-hydroxy-L-threonine:2-oxoglutarate aminotransferase (EC 2.6.1.52), encoded by 1122988.3.1314.peg.
- NAD+ + O-Phospho-4-hydroxy-L-threonine <=> 2-Amino-3-oxo-4-phosphonooxybutyrate + H+ + NADH in the cytoplasm. NAD-dependent threonine 4-phosphate dehydrogenase (EC 1.1.1.262), encoded by 1122988.3.263_6.peg.
- 2-Amino-3-oxo-4-phosphonooxybutyrate + H+ => 3-Amino-2-oxopropyl phosphate + CO2 in the cytoplasm. 4-hydroxythreonine-4-phosphate dehydrogenase (EC 1.1.1.262), encoded by g.29667.CDS.24.
- ATP + Pyridoxamine => ADP + H+ + Pyridoxamine 5-phosphate in the cytoplasm. Pyridoxamine Kinase (EC 2.7.1.35), encoded by g.29667.CDS.4.
- ATP + Pyridoxal => ADP + H+ + Pyridoxal 5-phosphate in the cytoplasm. Pyridoxal Kinase (EC 2.7.1.35), encoded by 1122988.3.742_11.peg.
- Glyceraldehyde 3-phosphate + L-glutamine + D-ribulose 5-phosphate(2-) <=> L-glutamate + 3 H2O + H+ + phosphate + Pyridoxal 5-phosphate in the cytoplasm. Pyridoxal 5-phosphate synthase (EC 4.3.3.6), encoded by 1122988.3.265_13.peg or 1122988.3.266_14.peg.
- ATP + Pyridoxine => ADP + H+ + Pyridoxine 5-phosphate in the cytoplasm. Pyridoxine Kinase (EC 2.7.1.35), encoded by g.29667.CDS.4.

Genes: g.29667.CDS.24, 1122988.3.247.peg, 1122988.3.1314.peg, 1122988.3.1312_4.peg, 1122988.3.1320_4.peg, 1122988.3.263_6.peg, g.29667.CDS.4, 1122988.3.742_11.peg, 1122988.3.265_13.peg, 1122988.3.266_14.peg